Organism: Citrus clementina

Inferred computationally, by protein orthology, from the curated rice pathway; names of forms and residue numbers follow that pathway's proteins.

Steps (the source gives no order; links and order are inferred where one step's product is used by another):

(1) Expression of PRR37/73
Outputs: LOC18034128 + Homologues of PRR37
Compartment: nucleoplasm
Where:
  Homologues of PRR37 = any of LOC18039991, LOC18044744
Followed by: step 3

(2) Expression of PRR95
Outputs: Homologues of PRR95
Compartment: nucleoplasm
Where:
  Homologues of PRR95 = any of LOC18050232, LOC18049237
Followed by: step 3

(3) Expression of CCA1
Outputs: LOC18047565
Compartment: nucleoplasm
Activators (+): CK2 alpha:CK2 beta | PIF3:PHYA
Inhibitors (-): LOC18034128 | Homologues of PRR95 | Homologues of PRR37 | LOC18043909
Where:
  CK2 alpha:CK2 beta = complex of Homologues of CK2 beta, LOC18037753
  Homologues of CK2 beta = any of LOC18047750, LOC18048136
  PIF3:PHYA = complex of Ghost homologue of PIF3, LOC18035337
Followed by: step 5, step 4

(4) Phosphorylation of CCA1
Equation: LOC18047565 + ATP -> ADP + phosphorylated LOC18047565
Compartment: nucleoplasm
Catalyst: CK2 alpha:CK2 beta, protein serine/threonine kinase activity (EC 2.7.11.-)
Followed by: step 5

(5) Expression of PRR1/TOC1
Outputs: LOC18047298
Compartment: nucleoplasm
Inhibitors (-): LOC18047565
Followed by: step 6, step 7

(6) Expression of CHE
Outputs: LOC18043909
Compartment: nucleoplasm
Inhibitors (-): LOC18047298
Followed by: step 3

(7) ubiquitin mediated degradation of TOC1
Inputs: LOC18047298
Compartment: nucleoplasm
Inhibitors (-): ZTL:GI
Where:
  ZTL:GI = complex of LOC18055998, Ghost homologue of OsGI

(8) conversion of active PHYA into inactive PHYA
Equation: LOC18035337 (active) -> LOC18035337 (inactive)
Compartment: cytosol
Followed by: step 10, step 9

(9) conversion of inactive PHYA into active PHYA
Equation: LOC18035337 (inactive) -> LOC18035337 (active)
Compartment: cytosol
Followed by: step 10, step 8

(10) translocation of PHYA from cytosol to nucleoplasm
Equation: LOC18035337 [cytosol] -> LOC18035337 [nucleoplasm]

(11) conversion of active PHYB into inactive PHYB
Equation: LOC18033413 (active) -> LOC18033413 (inactive)
Compartment: cytosol
Activators (+): Far-red light
Where:
  Far-red light = photon
Followed by: step 13, step 12

(12) conversion of inactive PHYB into active PHYB
Equation: LOC18033413 (inactive) -> LOC18033413 (active)
Compartment: cytosol
Activators (+): Red light
Where:
  Red light = photon
Followed by: step 13, step 11

(13) translocation of PHYB from cytosol to nucleoplasm
Equation: LOC18033413 [cytosol] -> LOC18033413 [nucleoplasm]

(14) Activation of CRY
Outputs: CRY
Compartment: nucleoplasm
Activators (+): Blue light
Where:
  CRY = any of LOC18042919, LOC18033469
  Blue light = photon
Followed by: step 15

(15) Formation of COP1:SPA1 complex
Equation: Homologues of COP1 + LOC18049914 -> COP1:SPA1
Compartment: nucleoplasm
Inhibitors (-): CRY
Where:
  Homologues of COP1 = any of CICLE_v10014775mg, LOC18050526
  COP1:SPA1 = complex of Homologues of COP1, LOC18049914
Followed by: step 16

(16) ubiquitin mediated degradation of HY5
Inputs: LOC18054790
Compartment: nucleoplasm
Inhibitors (-): COP1:SPA1

Genes (20): CICLE_v10014775mg, LOC18033413, LOC18033469, LOC18034128, LOC18035337, LOC18037753, LOC18039991, LOC18042919, LOC18043909, LOC18044744, LOC18047298, LOC18047565, LOC18047750, LOC18048136, LOC18049237, LOC18049914, LOC18050232, LOC18050526, LOC18054790, LOC18055998

Pathway: Circadian rhythm
Plant Reactome R-CCL-8933811; GO: circadian rhythm (GO:0007623)